Beta-alanine biosynthesis in Pachycephala philippinensis

Class: Amino-acid biosynthesis. Proteins placed by automatic annotation (unreviewed entries).

Member: dihydropyrimidine dehydrogenase (NADP(+)) (EC 1.3.1.2). Genes: Dpyd (PACPHI_R07062, A0A7K9PLG6)
  5,6-dihydrouracil + NADP(+) = uracil + NADPH + H(+) [RHEA:18093]
  5,6-dihydrothymine + NADP(+) = thymine + NADPH + H(+) [RHEA:58284]
